# Amino acid metabolism > pyruvate group amino acid biosynthesis > pyruvate-derived amino acids > leucine > 2-isopropylmalate synthase activity > 2-isopropylmalate synthase (IPMS)

Organism: Cucumis sativus
Source: MapMan bin assignment (MapMan store resource 536)

Genes assigned to this bin (1):
- csav3_3g021690

Identifier: 4.3.2.5.1.1
Parent bin: Amino acid metabolism > pyruvate group amino acid biosynthesis > pyruvate-derived amino acids > leucine > 2-isopropylmalate synthase activity
